MapMan bin: Chromatin organisation > post-translational histone modification > histone deacetylation > HD1 histone deacetylase family > class-I histone deacetylase activities > SNL-HDA19 histone deacetylase complex > associated component HDC1/Rxt3
Species: Ceratophyllum demersum
Database: MapMan bin assignment (PLAZA 5.0)
Identifier: 12.3.2.1.1.2.5
Parent bin: Chromatin organisation > post-translational histone modification > histone deacetylation > HD1 histone deacetylase family > class-I histone deacetylase activities > SNL-HDA19 histone deacetylase complex

Genes assigned to this bin (3):
- CDE02G3840
- CDE08G0027
- CDE02G3206
